Pathway: Selenocompound metabolism - Pelodictyon luteolum
KEGG pathway plt00450
Organism: Pelodictyon luteolum (Prokaryotes > Bacteria > Chlorobiota > Pelodictyon)
Genes are placed on KEGG's reference pathway by orthology. The organism may not use every step.
Class: Metabolism > Metabolism of other amino acids

Reactions:
* Selenate => Adenylyl selenate. ATP + Selenate <=> Diphosphate + Adenylyl selenate (R04929, EC 2.7.7.4). Catalysed by bifunctional enzyme CysN/CysC: Plut_1559; sulfate adenylyltransferase subunit 2: Plut_1560.
* L-Selenocysteine => L-Selenocystathionine. O-Phosphorylhomoserine + L-Selenocysteine <=> L-Selenocystathionine + Orthophosphate (R04944, EC 2.5.1.48). Catalysed by cystathionine gamma-synthase: Plut_1548, Plut_1563.
* Selenohomocysteine => L-Selenomethionine. Selenohomocysteine + 5-Methyltetrahydropteroyltri-L-glutamate <=> L-Selenomethionine + Tetrahydropteroyltri-L-glutamate (R09365, EC 2.1.1.13). Catalysed by 5-methyltetrahydrofolate--homocysteine methyltransferase: Plut_0315.
* L-Selenomethionine => Selenomethionyl-tRNA(Met). ATP + L-Selenomethionine + tRNA(Met) <=> AMP + Diphosphate + Selenomethionyl-tRNA(Met) (R04773, EC 6.1.1.10). Catalysed by methionyl-tRNA synthetase: Plut_1186.
* L-Selenocysteine => L-Selenocystathionine. O-Succinyl-L-homoserine + L-Selenocysteine <=> L-Selenocystathionine + Succinate (R04946, EC 2.5.1.48). Catalysed by cystathionine gamma-synthase: Plut_1548, Plut_1563.
* Selenite => Hydrogen selenide. Hydrogen selenide + 3 NADP+ + 3 H2O <=> Selenite + 3 NADPH + 5 H+ (R03596, EC 1.8.1.9). Catalysed by thioredoxin reductase (NADPH): Plut_1260.
* Methylselenic acid => Methaneselenol. 2 NADPH + 2 H+ + Methylselenic acid <=> 2 NADP+ + 2 H2O + Methaneselenol (R09372, EC 1.8.1.9). Catalysed by thioredoxin reductase (NADPH): Plut_1260.
